EMBL GEMs Bauldia litoralis ATCC 35022: genome-scale metabolic model of Bauldia litoralis ATCC 35022
Built automatically with CarveMe from the RefSeq genome (Machado et al. 2018, PMID 30192979).

The model has 1742 reactions, 1250 metabolites and 976 genes. Metabolites by compartment: cytosol 888, periplasm 198, extracellular space 164.
The model file names no subsystems; reactions are grouped by the subsystem or pathway that their identifiers have in BiGG, VMH, KEGG or MetaCyc, so a group may be only a fragment of its pathway.

Subsystems (reactions, genes):
- Exchange and demand reactions: 169, 0
- Transport, Inner Membrane: 128, 106
- Cofactor and Prosthetic Group Biosynthesis: 127, 103
- Cell Envelope Biosynthesis: 126, 50
- Glycerophospholipid metabolism: 117, 20
- Alternate Carbon Metabolism: 113, 125
- Nucleotide Salvage Pathway: 89, 59
- Transport, Outer Membrane Porin: 78, 4
- Transport: 64, 82
- Membrane Lipid Metabolism: 46, 26
- Inorganic Ion Transport and Metabolism: 44, 32
- Arginine and proline metabolism: 35, 30
- Lipopolysaccharide Biosynthesis / Recycling: 31, 23
- Murein Recycling: 26, 18
- Transport, Outer Membrane: 24, 3
- PHAs Metabolism: 22, 2
- Oxidative Phosphorylation: 22, 30
- Tyrosine, Tryptophan, and Phenylalanine Metabolism: 21, 30
- Purine and Pyrimidine Biosynthesis: 20, 19
- Glycolysis / Gluconeogenesis: 20, 33
- Transport, extracellular: 18, 17
- Reactions with no subsystem: 17, 13
- Lysine metabolism: 16, 10
- Valine, leucine, and isoleucine metabolism: 16, 19
- Murein Biosynthesis: 13, 9
- Methionine Metabolism: 13, 15
- Threonine and Lysine Metabolism: 13, 21
- Aromatic Compound degradation: 12, 6
- Pyruvate metabolism: 12, 13
- Cysteine Metabolism: 12, 20
- Folate Metabolism: 12, 10
- Histidine metabolism: 12, 13
- Pentose phosphate pathway: 12, 19
- Carbohydrates and related molecules: 10, 6
- Citric Acid Cycle: 9, 10
- Amino acids and related molecules: 8, 6
- Glycine and Serine Metabolism: 8, 12
- 4 hydroxyphenylacetate catabolism: 7, 5
- Aromatic Compounds Degradation, B Ketoadipate pathway: 7, 6
- Alanine and Aspartate Metabolism: 7, 16
- Fatty Acid Metabolism: 6, 1
- NAD Metabolism: 6, 5
- Methylglyoxal Metabolism: 5, 8
- Putative Transporters: 5, 1
- Polyprenyl Metabolism: 5, 2
- Fatty acid activation: 5, 4
- Central Metabolism: 5, 8
- Anaplerotic Reactions: 5, 7
- Vitamins and Cofactor Biosynthesis: 4, 4
- Amino Acid Metabolism: 4, 4
- Nitrogen metabolism: 4, 5
- Energy Metabolism: 4, 1
- Glutamate metabolism: 4, 6
- Glycine, serine, alanine, and threonine metabolism: 4, 4
- Tyrosine metabolism: 3, 2
- Galactose metabolism: 3, 1
- Lysine biosynthesis: 3, 2
- Nucleotide Metabolism: 3, 3
- TCA cycle: 3, 6
- Glycerolipid metabolism: 3, 4
- Other Amino Acid Metabolism: 3, 5
- Membrane bioenergetics: 3, 1
- Pyrimidine metabolism: 3, 2
- Folate biosynthesis: 3, 0
- Pyrimidine catabolism: 3, 3
- Fructose and mannose metabolism: 3, 4
- Glyoxylate and dicarboxylate metabolism: 3, 7
- Mannan Metabolism: 3, 1
- Glycolysis: 2, 2
- Aromatic Acid Breakdown: 2, 3
- Lipids: 2, 0
- Propanoate metabolism: 2, 5
- 1 2 Propanediol Catabolism: 2, 1
- Redox Metabolism: 2, 2
- Tryptophan metabolism: 2, 4
- Alternate Carbon and Nitrogen source, Amines and Polyamines Metabolism: 2, 2
- Butanoate metabolism: 2, 3
- Fatty acid synthesis: 2, 4
- Aromatic Compounds Degradation, Toluene Pathway: 2, 1
- Transport, ABC system: 2, 9
- Riboflavin metabolism: 2, 2
- Phosphate and sulfur: 2, 0
- Glyoxylate Metabolism: 2, 3
- Glutathione metabolism: 2, 2
- Mannitol Metabolism: 2, 0
- Biomass and maintenance functions: 2, 3
- Gluconeogenesis: 2, 2
- Respiration: 2, 2
- Nucleotides and nucleic acids: 2, 5
- Pentose and glucuronate interconversions: 2, 1
- Benzoate degradation: 1, 2
- Carbohydrate Metabolism: 1, 0
- Pyruvate Met: 1, 1
- Nucleotides: 1, 1
- Thiamine metabolism: 1, 0
- IMP Biosynthesis: 1, 2
- Stickland Reaction: 1, 1
- beta-Alanine metabolism: 1, 0
- Sulfur metabolism: 1, 1
- Glycine, serine and threonine metabolism: 1, 2
- Other function: 1, 1
- Fatty Acid Degradation: 1, 3
- Methane metabolism: 1, 4
- Membrane Metabolism: 1, 0
- Purine metabolism: 1, 1
- Citrate cycle (TCA cycle): 1, 1
- Channel-type facilitator: 1, 5
- Photosynthesis: 1, 1
- Inositol Metabolism: 1, 1
- Wood Ljungadhl Pathway: 1, 0
- Other: 1, 0
- Photorespiration/Glyoxylate Degredation: 1, 1
- Vitamin B6 metabolism: 1, 2
- Pyridoxine Metabolism: 1, 1
- Raffinose Metabolism: 1, 1
- Secondary transporters: 1, 0
- Alanine, aspartate and glutamate metabolism: 1, 1
- Oxidoreduction of electron transfer metabolites: 1, 1
- SUCC transport: 1, 1
- Sulfur Cysteine and methionine metabolism: 1, 0
- Lipopolysaccharide biosynthesis: 1, 1
- Cofactor and Prosthetic Group Metabolism: 1, 4
- ATP-driven transport: 1, 5
- UREA CYCLE: 1, 3

Biomass reaction Biomass reaction: 0.000215957 10-Formyltetrahydrofolate + 0.497466 L-Alanine + 0.000215957 S-Adenosyl-L-methionine + 0.286451 L-Arginine + 0.233442 L-Asparagine + 0.233442 L-Aspartate + 52.4155 ATP + 0.00504062 Calcium + 0.00504062 Chloride + 0.000557809 Coenzyme A + 9.68419e-05 Co2+ + 0.129292 CTP + 0.000686609 Cu2+ + 0.0886878 L-Cysteine + 0.0253397 DATP + 0.0261638 DCTP + 0.0261638 DGTP + 0.0253397 DTTP + 0.000215957 Flavin adenine dinucleotide oxidized + 0.00650293 Fe2+ + 0.00756142 Fe3+ + 0.254849 L-Glutamine + 0.254849 L-Glutamate + 0.59329 Glycine + 0.208303 GTP + 47.0666 H2O + 0.0917461 L-Histidine + 0.281354 L-Isoleucine + 0.189029 Potassium + 0.436303 L-Leucine + 0.332324 L-Lysine + 0.148832 L-Methionine + 0.00840103 Magnesium + 0.000215957 5,10-Methylenetetrahydrofolate + 0.000669178 Mn2+ + 9.68419e-05 Menaquinol 8 + 0.00177318 Nicotinamide adenine dinucleotide + 0.000432883 Nicotinamide adenine dinucleotide phosphate + 0.179414 L-Phenylalanine + 0.214074 L-Proline + 0.000215957 Pyridoxal 5'-phosphate + 0.000215957 Riboflavin + 0.208977 L-Serine + 0.004201 Sulfate + 0.000215957 5,6,7,8-Tetrahydrofolate + 0.000215957 Thiamine diphosphate + 0.245675 L-Threonine + 0.0550478 L-Tryptophan + 0.133541 L-Tyrosine + 0.0968419 Undecaprenyl-diphospho-N-acetylmuramoyl-(N-acetylglucosamine)-L-ala-D-glu-meso-2,6-diaminopimeloyl-D-ala-D-ala + 0.139553 UTP + 0.409798 L-Valine + 0.000330231 Zinc => 52.2462 ADP + 52.2462 H+ + 52.242 Phosphate + 0.749462 Diphosphate